EMBL GEMs Acidibacillus ferrooxidans SLC66: Folate Metabolism
Organism: Acidibacillus ferrooxidans SLC66
8 reactions and 5 genes.
The model file names no subsystems; reactions are grouped by the subsystem or pathway that their identifiers have in BiGG, VMH, KEGG or MetaCyc, so a group may be only a fragment of its pathway.

1. Glycolaldehyde dehydrogenase (GCALDD), EC 1.2.1.21
   Glycolaldehyde + H2O + Nicotinamide adenine dinucleotide → Glycolate + 2 H+ + Nicotinamide adenine dinucleotide - reduced  (cytosol)

2. 2-amino-4-hydroxy-6-hydroxymethyldihydropteridine diphosphokinase (HPPK)
   ATP + 2 Amino 4 hydroxy 6 hydroxymethyl 7 8 dihydropteridine → AMP + H+ + 2 Amino 4 hydroxy 6 hydroxymethyl 7 8 dihydropteridine diphosphate  (cytosol)
   Genes: WP_067561288.1

3. Dihydropteroate synthase (FOLD3), EC 2.5.1.15
   4-Aminobenzoate + 2 Amino 4 hydroxy 6 hydroxymethyl 7 8 dihydropteridine diphosphate → Dihydropteroate + Diphosphate  (cytosol)
   Genes: WP_067561421.1

4. Methylenetetrahydrofolate dehydrogenase (NADP) (MTHFD), EC 1.5.1.5
   5,10-Methylenetetrahydrofolate + Nicotinamide adenine dinucleotide phosphate ⇌ 5,10-Methenyltetrahydrofolate + Nicotinamide adenine dinucleotide phosphate - reduced  (cytosol)
   Genes: WP_067563180.1

5. Methenyltetrahydrofolate cyclohydrolase (MTHFC), EC 3.5.4.9
   H2O + 5,10-Methenyltetrahydrofolate ⇌ 10-Formyltetrahydrofolate + H+  (cytosol)
   Genes: WP_067563180.1

6. Formyltetrahydrofolate deformylase (FTHFD), EC 3.5.1.10
   10-Formyltetrahydrofolate + H2O → Formate + H+ + 5,6,7,8-Tetrahydrofolate  (cytosol)
   Genes: WP_067565806.1

7. Methylenetetrahydrofolate dehydrogenase  NAD (MTHFD2i), EC 1.5.1.15
   5,10-Methylenetetrahydrofolate + Nicotinamide adenine dinucleotide → 5,10-Methenyltetrahydrofolate + Nicotinamide adenine dinucleotide - reduced  (cytosol)

8. 5 10 methylenetetrahydrofolatereductase  NADPH (MTHFR3), EC 1.5.1.20
   2 H+ + 5,10-Methylenetetrahydrofolate + Nicotinamide adenine dinucleotide phosphate - reduced → 5-Methyltetrahydrofolate + Nicotinamide adenine dinucleotide phosphate  (cytosol)
   Genes: WP_082806607.1